Taurine and hypotaurine metabolism - Chryseobacterium nakagawai
KEGG pathway cnk00430
Organism: Chryseobacterium nakagawai (Prokaryotes > Bacteria > Bacteroidota > Chryseobacterium)
Projected from a reference pathway through KEGG orthologs, so not all of it need apply to this organism.
Class: Metabolism > Metabolism of other amino acids

## Reactions
  Taurine => 5-L-Glutamyl-taurine. (5-L-Glutamyl)-peptide + Taurine <=> Peptide + 5-L-Glutamyl-taurine (R01687, EC 2.3.2.2). Catalysed by gamma-glutamyltranspeptidase / glutathione hydrolase: ggt (EG343_23185).
  L-Alanine <=> Pyruvate. L-Alanine + NAD+ + H2O <=> Pyruvate + Ammonia + NADH + H+ (R00396, EC 1.4.1.1). Catalysed by alanine dehydrogenase: EG343_22180.
